Pathway: Other glycan degradation - Cryptococcus decagattii
KEGG pathway cdec00511
Organism: Cryptococcus decagattii (Eukaryotes > Fungi > Basidiomycetes > Tremellomycetes)
Projected from a reference pathway through KEGG orthologs, so not all of it need apply to this organism.
Class: Metabolism > Glycan biosynthesis and metabolism

[Genes]
  IAS62_001736 (89988510): alpha-mannosidase [K01191; EC 3.2.1.24]
  IAS62_004086 (89990858): hexosaminidase [K12373; EC 3.2.1.52]
